Organism: Diaminobutyricimonas LJ205, genome GCF_009755725.1 (Actinomycetota); 7 of 7 orthologous groups of one pathway present.

- SsuD, Pyrimidine monooxygenase RutA (COG2141; EC 1.14.99.46): GO591_RS03385 (WP_157155522.1, 347 aa), GO591_RS03505 (WP_157155543.1, 347 aa), GO591_RS03940 (WP_157155612.1, 339 aa), GO591_RS04325 (WP_157155681.1, 454 aa), GO591_RS04385 (WP_157155691.1, 349 aa), GO591_RS04745 (WP_157155756.1, 339 aa), GO591_RS04955 (WP_157155796.1, 356 aa), GO591_RS05065 (WP_198295568.1, 348 aa), GO591_RS05080 (WP_157157784.1, 368 aa), GO591_RS08400 (WP_157157839.1, 349 aa), GO591_RS08905 (WP_157156493.1, 305 aa), GO591_RS09340 (WP_157156566.1, 325 aa), GO591_RS09455 (WP_157156586.1, 338 aa), GO591_RS09500 (WP_157156594.1, 459 aa), GO591_RS09535 (WP_157156600.1, 332 aa), GO591_RS11270 (WP_157156901.1, 488 aa), GO591_RS13310 (WP_157157263.1, 702 aa), GO591_RS14970 (WP_157157552.1, 330 aa), GO591_RS15520 (WP_157157652.1, 344 aa)
  (1) uracil + FMNH2 + NADH + O2 = (Z)-3-ureidoacrylate + FMN + NAD(+) + H2O + H(+). (2) thymine + FMNH2 + NADH + O2 = (Z)-2-methylureidoacrylate + FMN + NAD(+) + H2O + H(+)
- PncA, Ureidoacrylate amidohydrolase (COG1335; EC 3.5.1.110): GO591_RS01875 (WP_157155249.1, 188 aa), GO591_RS03265 (WP_198295540.1, 192 aa), GO591_RS13915 (WP_157157366.1, 187 aa)
  (1) (Z)-3-ureidoacrylate + H2O + H(+) = (Z)-3-aminoacrylate + NH4(+) + CO2. (2) (Z)-2-methylureidoacrylate + H2O + H(+) = (Z)-2-methylaminoacrylate + NH4(+) + CO2
- RidA, Enamine deaminase RidA (COG0251; EC 3.5.99.10): GO591_RS00485 (WP_157155014.1, 161 aa), GO591_RS01765 (WP_157155231.1, 153 aa), GO591_RS03180 (WP_157155483.1, 134 aa), GO591_RS07185 (WP_157156193.1, 130 aa), GO591_RS07920 (WP_157156325.1, 136 aa), GO591_RS07970 (WP_157156334.1, 135 aa), GO591_RS11545 (WP_157156952.1, 135 aa)
  (1) 2-iminobutanoate + H2O = 2-oxobutanoate + NH4(+). (2) 2-iminopropanoate + H2O = pyruvate + NH4(+)
- NfnB, Malonic semialdehyde reductase (COG0778; EC 1.1.1.298): GO591_RS12095 (WP_157157048.1, 180 aa)
  3-hydroxypropanoate + NADP(+) = 3-oxopropanoate + NADPH + H(+)
- YdfG, 3-hydroxy acid dehydrogenase (COG4221; 1.1.1.298;EC 1.1.1.381): GO591_RS03345 (WP_157155515.1, 255 aa)
  3-hydroxypropanoate + NADP(+) = 3-oxopropanoate + NADPH + H(+); L-allo-threonine + NADP(+) = aminoacetone + CO2 + NADPH
- RutF, NADH-flavin reductase (COG1853; EC 1.5.1.42): GO591_RS04340 (WP_157155684.1, 168 aa), GO591_RS13265 (WP_157157256.1, 170 aa)
  FMNH2 + NAD(+) = FMN + NADH + 2 H(+)
- UraA, Xanthine/uracil permease (COG2233): GO591_RS00250 (WP_157154976.1, 436 aa)

Pathway or system: Pyrimidine degradation.
